Folate biosynthesis in Sphingopyxis alaskensis RB2256

Genome GCF_000013985.1 (Alphaproteobacteria); 6 of 9 orthologous groups present.

- FolE, GTP cyclohydrolase I (COG0302; EC 3.5.4.16): SALA_RS09705 (WP_011542200.1, 200 aa)
  GTP + H2O = 7,8-dihydroneopterin 3'-triphosphate + formate + H(+)
- FolB, Dihydroneopterin aldolase (COG1539; EC 4.1.2.25): SALA_RS10755 (WP_041384057.1, 123 aa)
  7,8-dihydroneopterin = 6-hydroxymethyl-7,8-dihydropterin + glycolaldehyde
- FolK, 7,8-dihydro-6-hydroxymethylpterin-pyrophosphokinase (COG0801; EC 2.7.6.3): SALA_RS07870 (WP_011541845.1, 173 aa)
  6-hydroxymethyl-7,8-dihydropterin + ATP = (7,8-dihydropterin-6-yl)methyl diphosphate + AMP + H(+)
- FolP, Dihydropteroate synthase (COG0294; EC 2.5.1.15): SALA_RS04880 (WP_011541272.1, 376 aa)
  (7,8-dihydropterin-6-yl)methyl diphosphate + 4-aminobenzoate = 7,8-dihydropteroate + diphosphate
- FolC, Folylpolyglutamate synthase/Dihydrofolate synthase (COG0285; EC 6.3.2.12;EC 6.3.2.17): SALA_RS05360 (WP_011541364.1, 443 aa)
  7,8-dihydropteroate + L-glutamate + ATP = 7,8-dihydrofolate + ADP + phosphate + H(+); (6S)-5,6,7,8-tetrahydrofolyl-(gamma-L-Glu)(n) + L-glutamate + ATP = (6S)-5,6,7,8-tetrahydrofolyl-(gamma-L-Glu)(n+1) + ADP + phosphate + H(+)
- FolA, Dihydrofolate reductase (COG0262; EC 1.5.1.3): SALA_RS12035 (WP_011542644.1, 165 aa)
  (6S)-5,6,7,8-tetrahydrofolate + NADP(+) = 7,8-dihydrofolate + NADPH + H(+)
Not found in this genome: FolE2 (COG1469), NIF3 (COG0327), PhoA (COG1785)
